Organism: Panicum virgatum
Source: PlantRegMap

Genes with the motif in their promoter (688):
Pavir.3KG237700, Pavir.1KG073000, Pavir.6KG366600, Pavir.2NG243200, Pavir.9NG795000, Pavir.5NG131400, Pavir.6NG181600, Pavir.2NG451900, Pavir.4NG235800, Pavir.J757000, Pavir.7KG228900, Pavir.3KG440600, Pavir.1KG171900, Pavir.9KG073400, Pavir.5NG472200, Pavir.2KG287900, Pavir.5KG467800, Pavir.7NG031900, Pavir.9NG384600, Pavir.3KG398500, Pavir.9NG379800, Pavir.5NG288400, Pavir.1NG206800, Pavir.3KG142400, Pavir.5NG355200,
Pavir.3KG277600, Pavir.2KG500200, Pavir.9NG789600, Pavir.3KG479700, Pavir.4NG268200, Pavir.9KG654500, Pavir.5NG231600, Pavir.5KG724200, Pavir.3KG368500, Pavir.4NG286800, Pavir.J153500, Pavir.7NG438100, Pavir.J304300, Pavir.4NG118900, Pavir.5KG424500, Pavir.6NG263500, Pavir.6KG261800, Pavir.4NG277400, Pavir.5KG241200, Pavir.6KG105700, Pavir.2NG360400, Pavir.3NG219800, Pavir.9NG655900, Pavir.5NG525000, Pavir.7NG297000,
Pavir.2NG059500, Pavir.7NG404600, Pavir.7NG207300, Pavir.1KG419700, Pavir.6KG250200, Pavir.4KG065400, Pavir.4KG055000, Pavir.1NG132400, Pavir.5NG367000, Pavir.8NG098900, Pavir.6KG264400, Pavir.6KG406100, Pavir.7KG378800, Pavir.2KG277900, Pavir.4KG175800, Pavir.9NG186800, Pavir.6NG091500, Pavir.9NG852300, Pavir.1KG052400, Pavir.9NG417300, Pavir.9KG325600, Pavir.5KG256100, Pavir.1KG374400, Pavir.8KG176300, Pavir.7KG052000,
Pavir.6NG141400, Pavir.4KG088400, Pavir.1KG346200, Pavir.8KG383500, Pavir.4NG102300, Pavir.1NG035000, Pavir.9NG197600, Pavir.4KG173900, Pavir.9NG074200, Pavir.5NG405200, Pavir.4NG282600, Pavir.2NG632800, Pavir.6NG327100, Pavir.9NG197700, Pavir.9KG337600, Pavir.2KG475700, Pavir.5KG031400, Pavir.1NG037800, Pavir.4KG376600, Pavir.7NG404500, Pavir.9NG301200, Pavir.2KG566600, Pavir.8NG355200, Pavir.J702000, Pavir.1NG536100,
Pavir.5NG450600, Pavir.1KG095000, Pavir.2KG228900, Pavir.J697700, Pavir.2NG113400, Pavir.8NG315400, Pavir.7KG063700, Pavir.J101800, Pavir.3KG387500, Pavir.1KG445400, Pavir.J516800, Pavir.3KG063100, Pavir.5KG442200, Pavir.1NG038300, Pavir.6KG010000, Pavir.5KG175800, Pavir.3KG465600, Pavir.9KG413000, Pavir.J060100, Pavir.6KG293300, Pavir.6NG264800, Pavir.1KG211300, Pavir.9NG462400, Pavir.8KG112600, Pavir.2KG153900,
Pavir.J701200, Pavir.5NG055200, Pavir.1NG108900, Pavir.1NG186300, Pavir.9KG354300, Pavir.1NG294800, Pavir.4KG403100, Pavir.9NG374500, Pavir.6KG113500, Pavir.2NG121800, Pavir.8NG081200, Pavir.9NG555500, Pavir.5NG286900, Pavir.1NG562700, Pavir.9NG493600, Pavir.6NG190000, Pavir.7KG305900, Pavir.8KG284000, Pavir.8KG294000, Pavir.5KG242200, Pavir.9NG282700, Pavir.2NG640300, Pavir.9KG236500, Pavir.2KG287200, Pavir.7NG168700,
Pavir.J531700, Pavir.9NG369800, Pavir.6NG004000, Pavir.3KG400200, Pavir.2NG593100, Pavir.1KG320000, Pavir.5NG328900, Pavir.6KG274300, Pavir.1KG373000, Pavir.2KG123800, Pavir.1NG565000, Pavir.3KG333800, Pavir.7NG437400, Pavir.5KG454700, Pavir.3KG022500, Pavir.6NG042300, Pavir.6KG377900, Pavir.4KG240700, Pavir.5KG220900, Pavir.9NG170200, Pavir.2KG068500, Pavir.3KG142500, Pavir.4KG018300, Pavir.6KG362400, Pavir.5NG281300,
Pavir.9NG493300, Pavir.7KG333200, Pavir.9NG442700, Pavir.5NG092000, Pavir.5NG173600, Pavir.3KG073400, Pavir.5KG163700, Pavir.9NG163800, Pavir.9NG159800, Pavir.3NG111500, Pavir.6KG184700, Pavir.9KG483300, Pavir.9KG064300, Pavir.6KG135100, Pavir.6KG276800, Pavir.2KG095400, Pavir.9NG338700, Pavir.2NG106300, Pavir.3KG558500, Pavir.3KG186000, Pavir.J400500, Pavir.3KG406400, Pavir.J034300, Pavir.9NG248000, Pavir.5KG231100,
Pavir.9KG266500, Pavir.6NG223000, Pavir.1KG268500, Pavir.9NG053600, Pavir.9KG164700, Pavir.7KG058700, Pavir.1NG185300, Pavir.J039000, Pavir.9NG097300, Pavir.5NG277700, Pavir.5NG479200, Pavir.1KG548800, Pavir.6KG309000, Pavir.9NG677100, Pavir.J166400, Pavir.9NG115700, Pavir.3NG279200, Pavir.5KG552000, Pavir.9NG382800, Pavir.5NG643700, Pavir.8NG175400, Pavir.7NG104800, Pavir.8NG142600, Pavir.2KG234400, Pavir.7NG077300,
Pavir.J417700, Pavir.9NG351700, Pavir.7KG389400, Pavir.3KG249700, Pavir.2KG121400, Pavir.4KG099200, Pavir.9KG609500, Pavir.4NG216800, Pavir.5KG666000, Pavir.9NG228600, Pavir.1KG228400, Pavir.8NG266300, Pavir.7NG015100, Pavir.J428100, Pavir.1NG431300, Pavir.7NG220600, Pavir.3KG421000, Pavir.9KG322000, Pavir.9NG126200, Pavir.3KG028300, Pavir.3NG236600, Pavir.6NG358500, Pavir.5NG507100, Pavir.1KG472500, Pavir.1KG391900,
Pavir.5NG179100, Pavir.8NG225000, Pavir.9NG111900, Pavir.7KG198100, Pavir.5KG066300, Pavir.4KG358500, Pavir.5NG337400, Pavir.2KG264800, Pavir.8NG072600, Pavir.1KG436900, Pavir.3KG108800, Pavir.4KG033800, Pavir.6KG193900, Pavir.3KG064300, Pavir.2NG046800, Pavir.9NG836800, Pavir.2NG497500, Pavir.7NG074100, Pavir.2NG426500, Pavir.J257000, Pavir.9KG579700, Pavir.1KG035000, Pavir.2NG631600, Pavir.2KG474900, Pavir.5KG402100,
Pavir.2KG457800, Pavir.4NG053200, Pavir.4KG010000, Pavir.5KG212700, Pavir.2KG232000, Pavir.1NG210900, Pavir.1NG551700, Pavir.3NG125700, Pavir.3KG221600, Pavir.4KG334600, Pavir.2NG241800, Pavir.6NG314700, Pavir.2NG151600, Pavir.9KG530000, Pavir.9NG627800, Pavir.7KG020900, Pavir.6KG124000, Pavir.8NG092800, Pavir.2NG127100, Pavir.7KG017400, Pavir.7KG348000, Pavir.3KG377400, Pavir.9NG183700, Pavir.J118700, Pavir.3KG402200,
Pavir.8KG226400, Pavir.3KG209700, Pavir.9KG288200, Pavir.5NG619900, Pavir.9KG342100, Pavir.6KG189800, Pavir.7NG270500, Pavir.9NG539400, Pavir.7KG099100, Pavir.1KG052300, Pavir.9NG458400, Pavir.4KG386900, Pavir.2KG081300, Pavir.3KG192700, Pavir.7KG385500, Pavir.2KG229100, Pavir.4KG410700, Pavir.8NG124400, Pavir.5KG752200, Pavir.2KG382900, Pavir.1NG396200, Pavir.4NG283400, Pavir.1KG107300, Pavir.3NG005900, Pavir.J198300,
Pavir.5NG530400, Pavir.1KG216200, Pavir.9NG446900, Pavir.8KG256900, Pavir.5KG519800, Pavir.J208600, Pavir.5KG398700, Pavir.J371200, Pavir.4KG057600, Pavir.6KG299900, Pavir.5KG242500, Pavir.9KG160000, Pavir.1KG135600, Pavir.1KG468900, Pavir.5KG058400, Pavir.7NG029100, Pavir.9NG015400, Pavir.5NG315500, Pavir.5KG536400, Pavir.7NG235300, Pavir.3KG327900, Pavir.7KG123200, Pavir.1KG424300, Pavir.6KG007300, Pavir.2KG103300,
Pavir.8NG307300, Pavir.3NG226500, Pavir.9KG136300, Pavir.2NG501400, Pavir.2NG469600, Pavir.5KG344500, Pavir.8KG192300, Pavir.2NG180300, Pavir.9NG726600, Pavir.7NG263000, Pavir.7NG365200, Pavir.8NG156300, Pavir.7NG321900, Pavir.5KG388000, Pavir.6KG184300, Pavir.9KG356200, Pavir.7NG328200, Pavir.8NG141000, Pavir.5NG200400, Pavir.9NG768200, Pavir.2KG550000, Pavir.3KG383700, Pavir.3KG408600, Pavir.9NG049900, Pavir.2KG055900,
Pavir.9KG641600, Pavir.6NG054700, Pavir.8KG123300, Pavir.1KG215000, Pavir.4KG357400, Pavir.2NG643000, Pavir.9KG235600, Pavir.4KG315000, Pavir.6KG011100, Pavir.7NG272200, Pavir.8NG186800, Pavir.J166500, Pavir.6NG102300, Pavir.3KG411200, Pavir.1KG072900, Pavir.1KG218400, Pavir.2KG039200, Pavir.9KG153100, Pavir.4KG069900, Pavir.2KG033100, Pavir.7KG273600, Pavir.3NG265300, Pavir.4NG088500, Pavir.9KG345400, Pavir.9NG107700,
Pavir.3NG305600, Pavir.9NG228500, Pavir.4KG104200, Pavir.9NG486400, Pavir.4KG161600, Pavir.6KG370500, Pavir.5KG773900, Pavir.1KG200300, Pavir.2KG219300, Pavir.J742700, Pavir.1NG065500, Pavir.5NG414000, Pavir.5NG473100, Pavir.5NG363600, Pavir.6NG367500, Pavir.7KG100300, Pavir.9NG096300, Pavir.2NG147800, Pavir.2NG315600, Pavir.9KG585500, Pavir.5NG349600, Pavir.J369900, Pavir.5NG268400, Pavir.3KG196500, Pavir.3NG268000,
Pavir.5NG342000, Pavir.3NG183600, Pavir.9NG378300, Pavir.8NG292900, Pavir.8KG139600, Pavir.1NG541700, Pavir.9NG456900, Pavir.2NG323800, Pavir.J234700, Pavir.3KG469100, Pavir.5KG173400, Pavir.9KG444400, Pavir.1KG398600, Pavir.5NG437800, Pavir.1KG179200, Pavir.9NG206700, Pavir.9KG307100, Pavir.8KG140100, Pavir.1KG398700, Pavir.9KG584300, Pavir.7NG121400, Pavir.7NG339800, Pavir.8KG358900, Pavir.3KG259500, Pavir.1NG477100,
Pavir.2KG482800, Pavir.6KG172400, Pavir.4NG084700, Pavir.9KG055100, Pavir.5NG555300, Pavir.7NG237200, Pavir.6NG296000, Pavir.J266100, Pavir.6NG072700, Pavir.4KG128600, Pavir.5NG405300, Pavir.1NG392300, Pavir.2NG131700, Pavir.4NG329200, Pavir.2NG362000, Pavir.3NG273800, Pavir.5KG746800, Pavir.3KG569600, Pavir.9KG308900, Pavir.8KG074000, Pavir.1NG449900, Pavir.J473000, Pavir.1KG440600, Pavir.4NG029900, Pavir.5NG373600,
Pavir.2NG643100, Pavir.5KG257900, Pavir.3KG286000, Pavir.8NG197200, Pavir.4NG157100, Pavir.8NG275100, Pavir.5NG634400, Pavir.4NG011200, Pavir.4KG123800, Pavir.8KG399500, Pavir.4NG215100, Pavir.9KG515300, Pavir.2NG461800, Pavir.2NG018100, Pavir.9KG471000, Pavir.J642100, Pavir.2KG425200, Pavir.1KG269400, Pavir.9KG239300, Pavir.5NG408700, Pavir.5NG106600, Pavir.J219700, Pavir.9NG036600, Pavir.9KG009400, Pavir.6KG269300,
Pavir.2KG402200, Pavir.1NG135000, Pavir.1KG266900, Pavir.9NG214600, Pavir.7KG274900, Pavir.2KG253600, Pavir.1KG539300, Pavir.8NG213900, Pavir.7KG362800, Pavir.3NG169500, Pavir.2KG358700, Pavir.3NG294800, Pavir.1KG215100, Pavir.9KG635100, Pavir.9NG316900, Pavir.1KG521900, Pavir.7NG383800, Pavir.2KG225100, Pavir.J485600, Pavir.5KG516200, Pavir.1KG061000, Pavir.5KG214500, Pavir.1KG275300, Pavir.8NG172200, Pavir.2NG285800,
Pavir.6NG121000, Pavir.7KG268700, Pavir.9KG191400, Pavir.1KG006200, Pavir.5KG383500, Pavir.6NG217900, Pavir.1KG439200, Pavir.9KG476300, Pavir.8NG331500, Pavir.9NG205900, Pavir.5NG552100, Pavir.6KG082700, Pavir.4KG371200, Pavir.3KG531700, Pavir.7KG031500, Pavir.5NG496400, Pavir.9NG119800, Pavir.2NG418600, Pavir.8KG297600, Pavir.2NG458100, Pavir.J197500, Pavir.4NG304800, Pavir.5KG105000, Pavir.8NG162100, Pavir.5KG446000,
Pavir.J512900, Pavir.6NG041700, Pavir.8NG027700, Pavir.2KG023800, Pavir.8KG104500, Pavir.6NG371400, Pavir.5KG358000, Pavir.J020900, Pavir.3KG331200, Pavir.6NG140100, Pavir.3KG075600, Pavir.3KG119600, Pavir.2KG531000, Pavir.9KG245600, Pavir.7NG430400, Pavir.5NG233400, Pavir.2KG194900, Pavir.5KG191900, Pavir.5NG309200, Pavir.9KG152000, Pavir.5KG633300, Pavir.8KG015800, Pavir.1NG265400, Pavir.3KG148200, Pavir.4KG263300,
Pavir.J532800, Pavir.7NG284000, Pavir.J074500, Pavir.7KG358800, Pavir.J097700, Pavir.6KG236600, Pavir.7KG161200, Pavir.8KG099400, Pavir.3NG144100, Pavir.9NG638200, Pavir.9NG846300, Pavir.J166100, Pavir.J035600, Pavir.4KG218600, Pavir.9NG290200, Pavir.8KG163100, Pavir.2NG024400, Pavir.3KG145500, Pavir.2KG362200, Pavir.9KG418800, Pavir.2NG331300, Pavir.5NG515500, Pavir.1KG539800, Pavir.6NG006200, Pavir.2NG194300,
Pavir.5NG555800, Pavir.4KG258800, Pavir.1NG514500, Pavir.J019200, Pavir.2KG566700, Pavir.1NG509900, Pavir.8KG027000, Pavir.5KG113100, Pavir.5KG747700, Pavir.2NG586000, Pavir.9NG778600, Pavir.2KG355000, Pavir.4NG316100, Pavir.3NG226600, Pavir.6NG028700, Pavir.9KG193800, Pavir.7KG277000, Pavir.1NG454500, Pavir.9NG249900, Pavir.5NG228000, Pavir.9KG346700, Pavir.3KG558400, Pavir.4NG122800, Pavir.1NG181300, Pavir.5KG151100,
Pavir.1KG297000, Pavir.6KG339600, Pavir.5NG200500, Pavir.9KG240600, Pavir.4KG169400, Pavir.9KG266000, Pavir.9NG203100, Pavir.5NG447800, Pavir.5NG470800, Pavir.4KG254500, Pavir.5KG456000, Pavir.9NG404500, Pavir.4NG090900, Pavir.9KG595300, Pavir.J738200, Pavir.5KG120000, Pavir.6NG363700, Pavir.J692200, Pavir.5NG054000, Pavir.9KG600400, Pavir.1NG451200, Pavir.1KG180900, Pavir.9NG405200, Pavir.1KG275200, Pavir.J136600,
Pavir.J158700, Pavir.5KG475500, Pavir.8NG270700, Pavir.J551300, Pavir.3KG267400, Pavir.5NG613000, Pavir.J055300, Pavir.4NG104600, Pavir.2KG440200, Pavir.6NG057500, Pavir.9KG566300, Pavir.9NG073200, Pavir.8KG209600, Pavir.6NG276500, Pavir.6KG116600, Pavir.2NG392800, Pavir.2NG460600, Pavir.3KG012000, Pavir.3KG485500, Pavir.3KG217000, Pavir.2NG327600, Pavir.8KG126200, Pavir.5KG403600, Pavir.J224900, Pavir.3NG158300,
Pavir.7KG078500, Pavir.9KG151900, Pavir.6KG082400, Pavir.9NG621500, Pavir.1KG040000, Pavir.9KG374600, Pavir.4NG060500, Pavir.3KG189600, Pavir.6NG298400, Pavir.3KG286700, Pavir.7NG191000, Pavir.1NG174400, Pavir.8KG163800

Regulon: Pavir.8NG054000 targets
